A KEGG organism pathway
Organism: Raphidiopsis curvata (Prokaryotes > Bacteria > Cyanobacteriota > Raphidiopsis)
Derived from the reference map by orthology, which does not show that the pathway is active here.

Interactions and regulation (reference wiring, genes placed by orthology)
- NIES932_15620 [iscS]/NIES932_22300 [iscS] activates NIES932_26560 [TST].
- NIES932_27830 [moaD]/NIES932_27850 [moaD] binds NIES932_26980 [moeZR].
- NIES932_27830 [moaD]/NIES932_27850 [moaD] activates NIES932_29180 [MOCS2B].
- NIES932_15620 [iscS]/NIES932_22300 [iscS] activates NIES932_26980 [moeZR].

Genes
- NIES932_15620: cysteine desulfurase [K04487; EC 2.8.1.7]
- NIES932_22300: cysteine desulfurase [K04487; EC 2.8.1.7]
- NIES932_26560: rhodanese-like protein [K01011; EC 2.8.1.1, 2.8.1.2]
- NIES932_15150: tRNA (5-methylaminomethyl-2-thiouridylate)-methyltransferase [K00566; EC 2.8.1.13]
- NIES932_29180: molybdopterin biosynthesis MoaE protein [K03635; EC 2.8.1.12]
- NIES932_01280: molybdenum cofactor biosynthesis protein
- NIES932_27830: hypothetical protein [K03636]
- NIES932_27850: thiamineS [K03636]
- NIES932_26980: UBA/THIF-type NAD/FAD binding protein [K21147; EC 2.7.7.80, 2.7.7.-, 2.8.1.11, 2.8.1.-]
- moaC (NIES932_17180): molybdenum cofactor biosynthesis protein [K03637; EC 4.6.1.17]

This pathway is Sulfur relay system - Raphidiopsis curvata.
KEGG pathway rcs04122
Class: Genetic Information Processing > Folding, sorting and degradation

Ubiquitin and ubiquitin-like proteins (Ubls) are signalling messengers that control many cellular functions, such as cell proliferation, apoptosis, and DNA repair. It is suggested that Ub-protein modification evolved from prokaryotic sulfurtransfer systems. Molybdenum cofactor (Moco) and thiamin are sulfur-containing cofactors whose biosynthesis includes a key sulfur transfer step that uses unique sulfur carrier proteins, MoaD and ThiS. Ubiquitin, MoaD, and ThiS are all structurally related proteins whose C-termini are activated through adenylation by homologous E1-like enzymes. s2T biosynthesis may share similar chemistry with Moco and thiamin synthesis. In Saccharomyces cerevisiae, Urm1 and Uba4 function as part of a ubl protein conjugation system, though they have sequence homology to bacterial sulfur-transfer enzymes and the ability to function in sulfur transfer.
